Lipid metabolism > lipid degradation > glycerol metabolism > glycerol kinase
Chlamydomonas reinhardtii, MapMan bin assignment (PLAZA 5.0)

Identifier: 5.7.4.2
Parent bin: Lipid metabolism > lipid degradation > glycerol metabolism

Genes assigned to this bin (1):
- CHLRE_04g224150v5 (uncharacterized protein)
